Organism: Acidiphilium multivorum AIU301, genome GCF_000202835.1 (Alphaproteobacteria); 1 of 2 orthologous groups of one pathway present.

- AsnB, Asparagine synthetase B (glutamine-hydrolyzing) (COG0367; EC 6.3.5.4): ACMV_RS01425 (WP_013639286.1, 581 aa), ACMV_RS09270 (WP_041664839.1, 641 aa)
  L-aspartate + L-glutamine + ATP + H2O = L-asparagine + L-glutamate + AMP + diphosphate + H(+)
Not found in this genome: AsnA (COG2502)

Pathway or system: Asparagine biosynthesis.
